AGORA2 Dorea longicatena ERR1022428: Nucleotide interconversion
Organism: Dorea longicatena ERR1022428
39 reactions and 28 genes.

- AMP + ATP <=> 2 ADP in the cytosol. Adenylate Kinase (EC 2.7.4.3), encoded by ERR1022428.contigs.RAST.CDS.909.
- AMP + triphosphate(5-) <=> ADP + Diphosphate in the cytosol. adenylate kinase (Inorganic triphosphate) (EC 2.7.4.3), encoded by ERR1022428.contigs.RAST.CDS.909.
- ATP => 3,5-cyclic AMP(1-) + Diphosphate in the cytosol. Adenylate Cyclase (EC 4.6.1.1), encoded by ERR1022428.contigs.RAST.CDS.92 or ERR1022428.contigs.RAST.CDS.92.
- ADPribose + H2O => AMP + 2 H+ + alpha-D-Ribose 5-phosphate in the cytosol. ADPribose Diphosphatase (EC 3.6.1.13), encoded by ERR1022428.contigs.RAST.CDS.1792 or ERR1022428.contigs.RAST.CDS.1016 or ERR1022428.contigs.RAST.CDS.3106.
- L-aspartate + GTP + IMP => N6-(1,2-Dicarboxyethyl)-AMP + GDP + 2 H+ + phosphate in the cytosol. Adenylosuccinate Synthase (EC 6.3.4.4), encoded by ERR1022428.contigs.RAST.CDS.3255.
- H2O + adenosine 3,5-bismonophosphate(4-) => AMP + phosphate in the cytosol. 3, 5-Bisphosphate Nucleotidase (EC 3.1.3.7, 3.1.3.97), no gene assigned.
- ATP + Cytidine => ADP + CMP + H+ in the cytosol. ATPcytidine 5-Phosphotransferase (EC 2.7.1.213, 2.7.1.48), encoded by ERR1022428.contigs.RAST.CDS.2095.
- Cytidine + GTP => CMP + GDP + H+ in the cytosol. cytidine kinase (GTP) (EC 2.7.1.213, 2.7.1.48), encoded by ERR1022428.contigs.RAST.CDS.2095.
- Cytidine + ITP(3-) => CMP + H+ + IDP(3-) in the cytosol. ITPcytidine 5-phosphotransferase (EC 2.7.4.14), encoded by ERR1022428.contigs.RAST.CDS.3001 or ERR1022428.contigs.RAST.CDS.846 or ERR1022428.contigs.RAST.CDS.1578 or ERR1022428.contigs.RAST.CDS.962 or ERR1022428.contigs.RAST.CDS.2074 or ERR1022428.contigs.RAST.CDS.590 or ERR1022428.contigs.RAST.CDS.234.
- ATP + CMP <=> ADP + CDP in the cytosol. Cytidylate Kinase (CMP) (EC 2.7.4.14, 2.7.4.25), encoded by ERR1022428.contigs.RAST.CDS.3001 or ERR1022428.contigs.RAST.CDS.590 or ERR1022428.contigs.RAST.CDS.2074 or ERR1022428.contigs.RAST.CDS.962 or ERR1022428.contigs.RAST.CDS.234 or ERR1022428.contigs.RAST.CDS.1578 or ERR1022428.contigs.RAST.CDS.846.
- ATP + dCMP <=> ADP + dCDP in the cytosol. Cytidylate Kinase (dCMP) (EC 2.7.4.13, 2.7.4.14, 2.7.4.25), encoded by ERR1022428.contigs.RAST.CDS.3001 or ERR1022428.contigs.RAST.CDS.1578 or ERR1022428.contigs.RAST.CDS.846 or ERR1022428.contigs.RAST.CDS.234 or ERR1022428.contigs.RAST.CDS.2074 or ERR1022428.contigs.RAST.CDS.590 or ERR1022428.contigs.RAST.CDS.962.
- ATP + dGMP <=> ADP + dGDP in the cytosol. Deoxyguanylate Kinase (dGMP:ATP) (EC 2.7.4.12, 2.7.4.13, 2.7.4.8), encoded by ERR1022428.contigs.RAST.CDS.336 or ERR1022428.contigs.RAST.CDS.2755.
- Deoxyuridine + phosphate <=> 2-Deoxy-D-ribose 1-phosphate + uracil in the cytosol. Deoxyuridine Phosphorylase (EC 2.4.2.1, 2.4.2.2, 2.4.2.3, 2.4.2.4), encoded by ERR1022428.contigs.RAST.CDS.738.
- H2O + Hypoxanthine + NAD+ => H+ + NADH + Xanthine in the cytosol. hypoxanthine dehydrogenase (EC 1.17.1.4), encoded by ERR1022428.contigs.RAST.CDS.2188.
- phosphate + xanthosine <=> alpha-D-Ribose 1-phosphate + Xanthine in the cytosol. Purine-Nucleoside Phosphorylase (Xanthosine) (EC 2.4.2.-, 2.4.2.1), encoded by ERR1022428.contigs.RAST.CDS.738.
- Adenosine + phosphate <=> Adenine + alpha-D-Ribose 1-phosphate in the cytosol. Purine-Nucleoside Phosphorylase (Adenosine) (EC 2.4.2.1), encoded by ERR1022428.contigs.RAST.CDS.738.
- H2O + IMP + NAD+ => H+ + NADH + Xanthosine 5-phosphate in the cytosol. IMP Dehydrogenase (EC 1.1.1.205), encoded by ERR1022428.contigs.RAST.CDS.1135 or ERR1022428.contigs.RAST.CDS.1565.
- ATP + L-glutamine + H2O + Xanthosine 5-phosphate => AMP + L-glutamate + GMP + 2 H+ + Diphosphate in the cytosol. GMP Synthase (EC 6.3.5.2), encoded by ERR1022428.contigs.RAST.CDS.1702.
- ATP + GMP <=> ADP + GDP in the cytosol. Guanylate Kinase (GMP:ATP) (EC 2.7.4.8), encoded by ERR1022428.contigs.RAST.CDS.2755 or ERR1022428.contigs.RAST.CDS.336.
- dATP + GMP <=> dADP + GDP in the cytosol. guanylate kinase (GMPdATP) (EC 2.7.4.8), encoded by ERR1022428.contigs.RAST.CDS.336 or ERR1022428.contigs.RAST.CDS.2755.
- ATP + dAMP(2-) <=> ADP + dADP in the cytosol. ATP:AMP Phosphotransferase Ec:2.7.4.11, encoded by ERR1022428.contigs.RAST.CDS.909.
- GMP + H2O => Guanosine + phosphate in the cytosol. 5-Nucleotidase (GMP) (EC 3.1.3.5), encoded by ERR1022428.contigs.RAST.CDS.1224 or ERR1022428.contigs.RAST.CDS.1782.
- H2O + Xanthosine 5-phosphate => phosphate + xanthosine in the cytosol. 5-Nucleotidase (XMP) (EC 3.1.3.5), encoded by ERR1022428.contigs.RAST.CDS.1224 or ERR1022428.contigs.RAST.CDS.1782.
- ATP + GDP <=> ADP + GTP in the cytosol. Nucleoside-Diphosphate Kinase (ATP:GDP) (EC 2.7.4.6), no gene assigned.
- ATP + UDP <=> ADP + UTP in the cytosol. Nucleoside-Diphosphate Kinase (ATP:UDP) (EC 2.7.4.6), no gene assigned.
- ATP + Ammonium + UTP => ADP + CTP + 2 H+ + phosphate in the cytosol. CTP Synthase (NH3) (EC 6.3.4.2), encoded by ERR1022428.contigs.RAST.CDS.1461.
- CTP + Reduced thioredoxin => dCTP + H2O + Oxidized thioredoxin in the cytosol. ribonucleoside-triphosphate reductase (CTP) (EC 1.17.4.2), encoded by ERR1022428.contigs.RAST.CDS.460.
- Cytidine + UTP => CMP + H+ + UDP in the cytosol. UTPcytidine 5-phosphotransferase (EC 2.7.1.48), encoded by ERR1022428.contigs.RAST.CDS.2095.
- Reduced thioredoxin + UTP => dUTP + H2O + Oxidized thioredoxin in the cytosol. ribonucleoside-triphosphate reductase (UTP) (EC 1.17.4.2), encoded by ERR1022428.contigs.RAST.CDS.460.
- dAMP(2-) + H2O => 2-deoxyadenosine + phosphate in the cytosol. 5-Nucleotidase (dAMP) (EC 3.1.3.5, 3.1.3.89), encoded by ERR1022428.contigs.RAST.CDS.1782 or ERR1022428.contigs.RAST.CDS.1224.
- 2-deoxyadenosine + H2O + H+ => Deoxyinosine + Ammonium in the cytosol. Deoxyadenosine Deaminase (EC 3.5.4.4), encoded by ERR1022428.contigs.RAST.CDS.737.
- AMP + H2O => Adenosine + phosphate in the cytosol. 5-Nucleotidase (AMP) (EC 3.1.3.5), encoded by ERR1022428.contigs.RAST.CDS.1224 or ERR1022428.contigs.RAST.CDS.1782.
- dGMP + H2O => Deoxyguanosine + phosphate in the cytosol. 5-Nucleotidase (dGMP) (EC 3.1.3.5, 3.1.3.89), encoded by ERR1022428.contigs.RAST.CDS.1782 or ERR1022428.contigs.RAST.CDS.1224.
- ATP + Reduced thioredoxin => dATP + H2O + Oxidized thioredoxin in the cytosol. ribonucleoside-triphosphate reductase (ATP) (EC 1.17.4.2), encoded by ERR1022428.contigs.RAST.CDS.460.
- GTP + Reduced thioredoxin => dGTP + H2O + Oxidized thioredoxin in the cytosol. ribonucleoside-triphosphate reductase (GTP) (EC 1.17.4.2), encoded by ERR1022428.contigs.RAST.CDS.460.
- dUMP + 5,10-Methylenetetrahydrofolate => 7,8-Dihydrofolate + dTMP in the cytosol. Thymidylate Synthase (EC 2.1.1.45), encoded by ERR1022428.contigs.RAST.CDS.504.
- ATP + dTMP => ADP + dTDP in the cytosol. DTMP Kinase (EC 2.7.4.12, 2.7.4.13, 2.7.4.9), encoded by ERR1022428.contigs.RAST.CDS.428.
- ATP + dTDP <=> ADP + dTTP in the cytosol. Nucleoside-Diphosphate Kinase (ATP:dTDP) (EC 2.7.4.6), no gene assigned.
- ATP + UMP <=> ADP + UDP in the cytosol. UMP Kinase (EC 2.7.4.14, 2.7.4.22, 2.7.4.4), no gene assigned.